7-cyano-7-deazaguanine biosynthesis in Olsenella profusa F0195

Class: Purine metabolism. Proteins placed by automatic annotation (unreviewed entries).

Member: 6-carboxytetrahydropterin synthase (EC 4.1.2.50). Genes: HMPREF1316_1429 (U2VBR2)
  7,8-dihydroneopterin 3'-triphosphate + H2O = 6-carboxy-5,6,7,8-tetrahydropterin + triphosphate + acetaldehyde + 2 H(+) [RHEA:27966]
